A KEGG organism pathway
Organism: Thermothelomyces thermophilus (Eukaryotes > Fungi > Ascomycetes > Sordariomycetes)
Projected from a reference pathway through KEGG orthologs, so not all of it need apply to this organism.

Genes
MYCTH_2117192: hypothetical protein [K03217]
MYCTH_2299988: hypothetical protein [K03106; EC 3.6.5.4]
MYCTH_2314691: hypothetical protein [K10956]
MYCTH_2073127: hypothetical protein [K09481]
MYCTH_87328: hypothetical protein [K07342]
MYCTH_2310016: hypothetical protein [K12275]
MYCTH_2303597: hypothetical protein [K09540]
MYCTH_2315513: glucose-regulated protein [K09490; EC 5.6.1.10]
MYCTH_2309205: hypothetical protein [K03104]
MYCTH_2301184: hypothetical protein [K03108]
MYCTH_2298795: hypothetical protein [K03107]
MYCTH_2311498: hypothetical protein [K03105]
MYCTH_2297489: hypothetical protein [K13431]
MYCTH_78483: hypothetical protein [K01551; EC 7.3.2.7, 7.3.-.-]
MYCTH_2301453: hypothetical protein [K23387]
MYCTH_2299585: hypothetical protein [K16365]
MYCTH_2312690: hypothetical protein [K22384]
MYCTH_2311974: hypothetical protein [K22386]
MYCTH_2127135: hypothetical protein [K27164]
MYCTH_72822: hypothetical protein [K27165]
MYCTH_50532: hypothetical protein [K12946; EC 3.4.-.-]
MYCTH_2296854: hypothetical protein [K12947; EC 3.4.-.-]
MYCTH_2301391: hypothetical protein [K12948; EC 3.4.-.-]
MYCTH_2310737: hypothetical protein [K13280; EC 3.4.21.89]
MYCTH_2301160: hypothetical protein [K09647; EC 3.4.21.-]
MYCTH_2299092: hypothetical protein [K09648; EC 3.4.21.-]

The pathway described above: Protein export - Thermothelomyces thermophilus
KEGG pathway mtm03060
Class: Genetic Information Processing > Folding, sorting and degradation
